Vesicle trafficking > post-Golgi trafficking > vesicle tethering > RAB-GTPase membrane association > RAB-GDI displacement factor (GDF) activities
Setaria viridis, MapMan bin assignment (PLAZA 5.0)

Identifier: 22.3.4.4.3
Parent bin: Vesicle trafficking > post-Golgi trafficking > vesicle tethering > RAB-GTPase membrane association
Child terms with annotated genes: Vesicle trafficking > post-Golgi trafficking > vesicle tethering > RAB-GTPase membrane association > RAB-GDI displacement factor (GDF) activities > A-class Rab-GDF protein (2); Vesicle trafficking > post-Golgi trafficking > vesicle tethering > RAB-GTPase membrane association > RAB-GDI displacement factor (GDF) activities > B-G-class Rab-GDF protein (9); Vesicle trafficking > post-Golgi trafficking > vesicle tethering > RAB-GTPase membrane association > RAB-GDI displacement factor (GDF) activities > H-class Rab-GDF protein (1)

Vesicle trafficking > post-Golgi trafficking > vesicle tethering > RAB-GTPase membrane association > RAB-GDI displacement factor (GDF) activities > A-class Rab-GDF protein (2):
LOC117849422, LOC117856061

Vesicle trafficking > post-Golgi trafficking > vesicle tethering > RAB-GTPase membrane association > RAB-GDI displacement factor (GDF) activities > B-G-class Rab-GDF protein (9):
- LOC117839045 (PRA1 family protein E)
- LOC117841044 (PRA1 family protein E)
- LOC117846894 (PRA1 family protein B2)
- LOC117847540 (PRA1 family protein F2)
- LOC117854233 (PRA1 family protein B2)
- LOC117854829 (PRA1 family protein B2)
- LOC117859231 (PRA1 family protein F3)
- LOC117863627 (PRA1 family protein B2)
- LOC140223561 (PRA1 family protein B2-like)

Vesicle trafficking > post-Golgi trafficking > vesicle tethering > RAB-GTPase membrane association > RAB-GDI displacement factor (GDF) activities > H-class Rab-GDF protein (1):
LOC117853014
